One subsystem of AGORA2 Coprococcus comes ERR1022427, a genome-scale metabolic model of Coprococcus comes ERR1022427, version 2.01: 10 reactions and 12 genes.

reaction | equation | compartment | EC | gene rule | PMID
3,4-Dihydroxy-2-butanone-4-phosphate synthase | D-ribulose 5-phosphate(2-) → 3,4-dihydroxy-2-butanone 4-phosphate + Formate + H+ | cytosol | 4.1.99.12 | ERR1022427.contigs.RAST.CDS.1125 and ERR1022427.contigs.RAST.CDS.1125 | -
riboflavin synthase | 4-(1-D-Ribitylamino)-5-aminouracil + 3,4-dihydroxy-2-butanone 4-phosphate → 6,7-Dimethyl-8-(1-D-ribityl)lumazine + 2 H2O + phosphate | cytosol | 2.5.1.9 | ERR1022427.contigs.RAST.CDS.1126 | -
riboflavin synthase | 2 6,7-Dimethyl-8-(1-D-ribityl)lumazine → 4-(1-D-Ribitylamino)-5-aminouracil + Riboflavin | cytosol | 2.5.1.9 | ERR1022427.contigs.RAST.CDS.1124 | -
Riboflavin Kinase | ATP + Riboflavin → ADP + FMN + H+ | cytosol | 2.7.1.26 | ERR1022427.contigs.RAST.CDS.2480 and ERR1022427.contigs.RAST.CDS.2480 | -
FMN Adenylyltransferase | ATP + FMN + H+ → FAD + Diphosphate | cytosol | 2.7.7.2 | ERR1022427.contigs.RAST.CDS.2480 and ERR1022427.contigs.RAST.CDS.2480 | -
GTP cyclohydrolase II | GTP + 3 H2O → 2,5-Diamino-6-hydroxy-4-(5-phosphoribosylamino)-pyrimidine + Formate + 2 H+ + Diphosphate | cytosol | 3.5.4.25 | ERR1022427.contigs.RAST.CDS.1125 | -
diaminohydroxyphosphoribosylaminopyrimidine deaminase | 2,5-Diamino-6-hydroxy-4-(5-phosphoribosylamino)-pyrimidine + H2O + H+ → 5-Amino-6-(5-phosphoribosylamino)uracil + Ammonium | cytosol | 3.5.4.26 | ERR1022427.contigs.RAST.CDS.1123 and ERR1022427.contigs.RAST.CDS.1123 | -
5-amino-6-(5-phosphoribosylamino)uracil reductase | 5-Amino-6-(5-phosphoribosylamino)uracil + H+ + NADPH → 5-Amino-6-(5-phosphoribitylamino)uracil + NADP+ | cytosol | 1.1.1.193 | ERR1022427.contigs.RAST.CDS.1123 | -
pyrimidine phosphatase | 5-Amino-6-(5-phosphoribitylamino)uracil + H2O → 4-(1-D-Ribitylamino)-5-aminouracil + phosphate | cytosol | 3.1.3.- | - | -
GTP diphosphokinase | ATP + GTP → AMP + Guanosine 3-diphosphate 5-triphosphate + H+ | cytosol | 2.7.6.5 | ERR1022427.contigs.RAST.CDS.1205 or (ERR1022427.contigs.RAST.CDS.264 or ERR1022427.contigs.RAST.CDS.2730 or ERR1022427.contigs.RAST.CDS.1745 or ERR1022427.contigs.RAST.CDS.796 or ERR1022427.contigs.RAST.CDS.1743 or ERR1022427.contigs.RAST.CDS.1087) | -

Genes: ERR1022427.contigs.RAST.CDS.1123, ERR1022427.contigs.RAST.CDS.1125, ERR1022427.contigs.RAST.CDS.2480, ERR1022427.contigs.RAST.CDS.1205, ERR1022427.contigs.RAST.CDS.264, ERR1022427.contigs.RAST.CDS.2730, ERR1022427.contigs.RAST.CDS.1745, ERR1022427.contigs.RAST.CDS.796, ERR1022427.contigs.RAST.CDS.1743, ERR1022427.contigs.RAST.CDS.1087, ERR1022427.contigs.RAST.CDS.1126, ERR1022427.contigs.RAST.CDS.1124

Subsystem: Vitamin B2 metabolism